Organism: Cardamine hirsuta
Source: MapMan bin assignment (PLAZA 5.0)

Genes assigned to this bin (1):
- CARHR179730

MapMan bin: Photosynthesis > photophosphorylation > chlororespiration > NADH dehydrogenase-like (NDH) complex > subcomplex B > component PnsB5/NDH18
Identifier: 1.1.8.1.3.5
Parent bin: Photosynthesis > photophosphorylation > chlororespiration > NADH dehydrogenase-like (NDH) complex > subcomplex B
